Glycerophospholipid metabolism - Psychromicrobium lacuslunae
KEGG pathway ari00564
Organism: Psychromicrobium lacuslunae (Prokaryotes > Bacteria > Actinomycetota > Psychromicrobium)
The steps and any description are KEGG's general ones. This genome's genes are matched to them by orthology.
Class: Metabolism > Lipid metabolism

Reactions:
- Phosphatidate => CDP-diacylglycerol. CTP + Phosphatidate <=> Diphosphate + CDP-diacylglycerol (R01799, EC 2.7.7.41). Catalysed by phosphatidate cytidylyltransferase: UM93_01300.
- 1,2-Diacyl-sn-glycerol => Phosphatidate. ATP + 1,2-Diacyl-sn-glycerol <=> ADP + Phosphatidate (R02240, EC 2.7.1.107). Catalysed by diacylglycerol kinase (ATP): UM93_08175, UM93_14125.
- Phosphatidylcholine => Choline phosphate + 1,2-Diacyl-sn-glycerol. Phosphatidylcholine + H2O <=> 1,2-Diacyl-sn-glycerol + Choline phosphate (R01312, EC 3.1.4.3). Catalysed by phospholipase C: UM93_12975.
- sn-Glycero-3-phosphocholine => sn-Glycerol 3-phosphate + Choline. sn-Glycero-3-phosphocholine + H2O <=> Choline + sn-Glycerol 3-phosphate (R01030, EC 3.1.4.46). Catalysed by glycerophosphoryl diester phosphodiesterase: UM93_14980, UM93_14030.
- sn-Glycerol 3-phosphate <=> Glycerone phosphate. sn-Glycerol 3-phosphate + NAD+ <=> Glycerone phosphate + NADH + H+ (R00842, EC 1.1.1.94). Catalysed by glycerol-3-phosphate dehydrogenase (NAD(P)+): UM93_06400.
- 1-Acyl-sn-glycerol 3-phosphate => Phosphatidate. Phosphatidate + CoA <=> 1-Acyl-sn-glycerol 3-phosphate + Acyl-CoA (R02241, EC 2.3.1.51). Catalysed by 1-acyl-sn-glycerol-3-phosphate acyltransferase: UM93_02470, UM93_03810.
- sn-Glycerol 3-phosphate <=> Glycerone phosphate. sn-Glycerol 3-phosphate + NADP+ <=> Glycerone phosphate + NADPH + H+ (R00844, EC 1.1.1.94). Catalysed by glycerol-3-phosphate dehydrogenase (NAD(P)+): UM93_06400.
- sn-Glycerol 3-phosphate <=> Glycerone phosphate. sn-Glycerol 3-phosphate + FAD <=> Glycerone phosphate + FADH2 (R00848, EC 1.1.5.3). Catalysed by glycerol-3-phosphate dehydrogenase: UM93_04790.
- Phosphatidylethanolamine => Ethanolamine phosphate + 1,2-Diacyl-sn-glycerol. Phosphatidylethanolamine + H2O <=> 1,2-Diacyl-sn-glycerol + Ethanolamine phosphate (R02052, EC 3.1.4.3). Catalysed by phospholipase C: UM93_12975.
- sn-Glycero-3-phosphoethanolamine => Ethanolamine + sn-Glycerol 3-phosphate. sn-Glycero-3-phosphoethanolamine + H2O <=> Ethanolamine + sn-Glycerol 3-phosphate (R01470, EC 3.1.4.46). Catalysed by glycerophosphoryl diester phosphodiesterase: UM93_14980, UM93_14030.
- CDP-diacylglycerol => Phosphatidylglycerophosphate. CDP-diacylglycerol + sn-Glycerol 3-phosphate <=> CMP + Phosphatidylglycerophosphate (R01801, EC 2.7.8.5). Catalysed by CDP-diacylglycerol---glycerol-3-phosphate 3-phosphatidyltransferase: UM93_01800.
- Phosphatidylglycerol => 1,2-Diacyl-sn-glycerol + 1,2-Diacyl-sn-glycerol. Phosphatidylglycerol + H2O <=> 1,2-Diacyl-sn-glycerol + sn-Glycerol 3-phosphate (R02027, EC 3.1.4.3). Catalysed by phospholipase C: UM93_12975.
- CDP-diacylglycerol + Phosphatidylglycerol => Cardiolipin. Phosphatidylglycerol + CDP-diacylglycerol <=> Cardiolipin + CMP (R02030, EC 2.7.8.41). Catalysed by cardiolipin synthase (CMP-forming): UM93_01180.
